Organism: Aromatoleum tolulyticum. Proteins placed by automatic annotation (unreviewed entries).

Member: glycine hydroxymethyltransferase (EC 2.1.2.1). Genes: glyA (SAMN05421829_10457, A0A1N6SE53), glyA (SAMN05421829_10934, A0A1N6XLY6), glyA (SAMN05421829_11021, A0A1N6YC57)
  (6R)-5,10-methylene-5,6,7,8-tetrahydrofolate + glycine + H2O = (6S)-5,6,7,8-tetrahydrofolate + L-serine [RHEA:15481]
Member: methylenetetrahydrofolate reductase (NADH) (EC 1.5.1.54); methylenetetrahydrofolate reductase [NAD(P)H] (EC 1.5.1.20). Genes: SAMN05421829_11348 (A0A1N7A217)
  (6S)-5-methyl-5,6,7,8-tetrahydrofolate + NAD(+) = (6R)-5,10-methylene-5,6,7,8-tetrahydrofolate + NADH + H(+) [RHEA:19821]
Member: methenyltetrahydrofolate cyclohydrolase (EC 3.5.4.9); methylenetetrahydrofolate dehydrogenase (NADP(+)) (EC 1.5.1.5). Genes: folD (SAMN05421829_12355, A0A1N7CDB7)
  (6R)-5,10-methenyltetrahydrofolate + H2O = (6R)-10-formyltetrahydrofolate + H(+) [RHEA:23700]
  (6R)-5,10-methylene-5,6,7,8-tetrahydrofolate + NADP(+) = (6R)-5,10-methenyltetrahydrofolate + NADPH [RHEA:22812]

Pathway: tetrahydrofolate interconversion (one-carbon metabolism) in Aromatoleum tolulyticum.
